Tetrahydrofolate interconversion in Pleomorphomonas diazotrophica

Class: One-carbon metabolism. Proteins placed by automatic annotation (unreviewed entries).

Member: glycine hydroxymethyltransferase (EC 2.1.2.1); D-alanine 2-hydroxymethyltransferase (EC 2.1.2.7). Genes: glyA (CXZ10_02780, A0A1I4QYV6)
  (6R)-5,10-methylene-5,6,7,8-tetrahydrofolate + glycine + H2O = (6S)-5,6,7,8-tetrahydrofolate + L-serine [RHEA:15481]
  (6R)-5,10-methylene-5,6,7,8-tetrahydrofolate + D-alanine + H2O = 2-methylserine + (6S)-5,6,7,8-tetrahydrofolate [RHEA:10064]
Member: methylenetetrahydrofolate reductase (NADH) (EC 1.5.1.54); methylenetetrahydrofolate reductase [NAD(P)H] (EC 1.5.1.20). Genes: metF (CXZ10_07740, A0A1I4UVM8)
  (6S)-5-methyl-5,6,7,8-tetrahydrofolate + NAD(+) = (6R)-5,10-methylene-5,6,7,8-tetrahydrofolate + NADH + H(+) [RHEA:19821]
Member: formate--tetrahydrofolate ligase (EC 6.3.4.3). Genes: fhs (CXZ10_12385, A0A1I4SEX0)
  (6S)-5,6,7,8-tetrahydrofolate + formate + ATP = (6R)-10-formyltetrahydrofolate + ADP + phosphate [RHEA:20221]
Member: methenyltetrahydrofolate cyclohydrolase (EC 3.5.4.9); methylenetetrahydrofolate dehydrogenase (NADP(+)) (EC 1.5.1.5). Genes: folD (CXZ10_08160, A0A1I4UTL5)
  (6R)-5,10-methenyltetrahydrofolate + H2O = (6R)-10-formyltetrahydrofolate + H(+) [RHEA:23700]
  (6R)-5,10-methylene-5,6,7,8-tetrahydrofolate + NADP(+) = (6R)-5,10-methenyltetrahydrofolate + NADPH [RHEA:22812]
